Nitrogen metabolism in Brenneria goodwinii OBR1
Subsystem of EMBL GEMs Brenneria goodwinii OBR1, a genome-scale metabolic model of Brenneria goodwinii OBR1. It holds 5 reactions and 3 genes.
The model file names no subsystems; reactions are grouped by the subsystem or pathway that their identifiers have in BiGG, VMH, KEGG or MetaCyc, so a group may be only a fragment of its pathway.

1. 4-(2-Aminoethyl)-1,2-benzenediol:oxygen oxidoreductase(deaminating)(flavin-containing), EC 1.4.99.4
   Dopamine + H2O + O2 => 3,4-Dihydroxyphenylacetaldehyde + Hydrogen peroxide + Ammonium  (periplasm)

2. Allantoinase, EC 3.5.2.5
   Allantoin + H2O => Allantoate + H+  (cytosol)
   Genes: WP_048636554.1 or WP_082152992.1

3. Ferredoxin-nitrate reductase, EC 1.7.7.2
   2 H+ + Nitrate + 2 Reduced ferredoxin => H2O + Nitrite + 2 Oxidized ferredoxin  (cytosol)
   Genes: WP_048639949.1

4. Tyramine:oxygen oxidoreductase(deaminating)(flavin-containing) (periplasm), EC 1.4.99.4
   H2O + O2 + Tyramine => 4-Hydroxyphenylacetaldehyde + Hydrogen peroxide + Ammonium  (periplasm)

5. Ureidoglycolate hydrolase, EC 3.5.3.19
   2 H+ + H2O + (-)-Ureidoglycolate => CO2 + Glyoxylate + 2 Ammonium  (cytosol)